Organism: Ilumatobacter coccineus YM16-304. Proteins placed by automatic annotation (unreviewed entries).

Other members. Genes: pafA (YM304_26020, A0A6C7EG01)

Pathway: protein pupylation (protein modification) in Ilumatobacter coccineus YM16-304.
